Organism: Rhodospirillum centenum SW. Proteins placed by automatic annotation (unreviewed entries).

Sub-pathway: FAD from FMN
Step 1 of 1: FAD synthase (EC 2.7.7.2); riboflavin kinase (EC 2.7.1.26). Genes: ribF (RC1_3582, B6IXA9)
  FMN + ATP + H(+) = FAD + diphosphate [RHEA:17237]
  riboflavin + ATP = FMN + ADP + H(+) [RHEA:14357]

Pathway: FAD biosynthesis (cofactor biosynthesis) in Rhodospirillum centenum SW.
